GMP biosynthesis in Paenirhodobacter enshiensis

Class: Purine metabolism. Proteins placed by automatic annotation (unreviewed entries).

Sub-pathway: GMP from XMP (L-Gln route)
Step 1 of 1: GMP synthase (glutamine-hydrolyzing) (EC 6.3.5.2). Genes: guaA (CG50_15980, A0A086XZQ9)
  XMP + L-glutamine + ATP + H2O = GMP + L-glutamate + AMP + diphosphate + 2 H(+) [RHEA:11680]
